Organism: Lactobacillus kalixensis DSM 16043. Proteins placed by automatic annotation (unreviewed entries).

Sub-pathway: (R,R)-butane-2,3-diol from pyruvate
Step 2 of 3: acetolactate decarboxylase (EC 4.1.1.5). Genes: FC46_GL000857 (A0A0R1UF59)
  (2S)-2-acetolactate + H(+) = (R)-acetoin + CO2 [RHEA:21580]

Pathway: (R,R)-butane-2,3-diol biosynthesis (polyol metabolism) in Lactobacillus kalixensis DSM 16043.
